One subsystem of AGORA2 Bifidobacterium kashiwanohense DSM 21854, a genome-scale metabolic model of Bifidobacterium kashiwanohense DSM 21854, version 2.01: 18 reactions and 3 genes.

- L-alanyl-L-aspartate + H2O <=> L-alanine + L-aspartate in the cytosol. Hydrolysis of L-alanyl-L-aspartate (EC 3.4.11.23), encoded by g.239945.CDS.86 or g.239945.CDS.557 or g.239945.CDS.615 or g.239945.CDS.615.
- L-alanyl-L-glutamine + H2O <=> L-alanine + L-glutamine in the cytosol. Hydrolysis of L-alanyl-L-glutamine (EC 3.4.11.23), encoded by g.239945.CDS.86 or g.239945.CDS.557 or g.239945.CDS.615 or g.239945.CDS.615.
- L-alanyl-L-glutamate + H2O <=> L-alanine + L-glutamate in the cytosol. Hydrolysis of L-alanyl-L-glutamate (EC 3.4.11.23), encoded by g.239945.CDS.86 or g.239945.CDS.557 or g.239945.CDS.615 or g.239945.CDS.615.
- L-alanylglycine + H2O <=> L-alanine + Glycine in the cytosol. Hydrolysis of L-alanylglycine (EC 3.4.11.23), encoded by g.239945.CDS.86 or g.239945.CDS.557 or g.239945.CDS.615 or g.239945.CDS.615.
- L-alanyl-L-histidine + H2O <=> L-alanine + L-histidine in the cytosol. Hydrolysis of L-alanyl-L-histidine (EC 3.4.11.23), encoded by g.239945.CDS.86 or g.239945.CDS.557 or g.239945.CDS.615 or g.239945.CDS.615.
- L-alanyl-L-leucine + H2O <=> L-alanine + L-leucine in the cytosol. Hydrolysis of L-alanyl-L-leucine (EC 3.4.11.23), encoded by g.239945.CDS.86 or g.239945.CDS.557 or g.239945.CDS.615 or g.239945.CDS.615.
- L-alanyl-L-threonine + H2O <=> L-alanine + L-threonine in the cytosol. Hydrolysis of L-alanyl-L-threonine (EC 3.4.11.23), encoded by g.239945.CDS.86 or g.239945.CDS.557 or g.239945.CDS.615 or g.239945.CDS.615.
- H2O + L-methionyl-L-alanine <=> L-alanine + L-methionine in the cytosol. Hydrolysis of L-methionyl-L-alanine (EC 3.4.11.23), encoded by g.239945.CDS.86 or g.239945.CDS.557 or g.239945.CDS.615 or g.239945.CDS.615.
- Glycyl-L-methionine + H2O <=> Glycine + L-methionine in the cytosol. Hydrolysis of Glycyl-L-methionine (EC 3.4.11.23), encoded by g.239945.CDS.86 or g.239945.CDS.557 or g.239945.CDS.615 or g.239945.CDS.615.
- Glycyl-L-asparagine + H2O <=> L-asparagine + Glycine in the cytosol. Hydrolysis of Glycyl-L-asparagine (EC 3.4.11.23), encoded by g.239945.CDS.86 or g.239945.CDS.557 or g.239945.CDS.615 or g.239945.CDS.615.
- Glycyl-L-aspartate + H2O <=> L-aspartate + Glycine in the cytosol. Hydrolysis of Glycyl-L-aspartate (EC 3.4.11.23), encoded by g.239945.CDS.86 or g.239945.CDS.557 or g.239945.CDS.615 or g.239945.CDS.615.
- Glycyl-L-glutamine + H2O <=> L-glutamine + Glycine in the cytosol. Hydrolysis of Glycyl-L-glutamine (EC 3.4.11.23), encoded by g.239945.CDS.86 or g.239945.CDS.557 or g.239945.CDS.615 or g.239945.CDS.615.
- Glycyl-L-glutamate + H2O <=> L-glutamate + Glycine in the cytosol. Hydrolysis of Glycyl-L-glutamate (EC 3.4.11.23), encoded by g.239945.CDS.86 or g.239945.CDS.557 or g.239945.CDS.615 or g.239945.CDS.615.
- Glycylleucine + H2O <=> Glycine + L-leucine in the cytosol. Hydrolysis of Glycylleucine (EC 3.4.11.2), encoded by g.239945.CDS.86 or g.239945.CDS.557 or g.239945.CDS.615 or g.239945.CDS.615.
- Glycylphenylalanine + H2O <=> Glycine + L-phenylalanine in the cytosol. Hydrolysis of Glycylphenylalanine (EC 3.4.11.2), encoded by g.239945.CDS.86 or g.239945.CDS.557 or g.239945.CDS.615 or g.239945.CDS.615.
- Glycylproline + H2O <=> Glycine + L-proline in the cytosol. Hydrolysis of Prolylglycine (EC 3.4.13.18), encoded by g.239945.CDS.86 or g.239945.CDS.557 or g.239945.CDS.615 or g.239945.CDS.615.
- Glycyl-L-tyrosine + H2O <=> Glycine + L-tyrosine in the cytosol. Hydrolysis of Glycyl-L-tyrosine (EC 3.4.11.23), encoded by g.239945.CDS.86 or g.239945.CDS.557 or g.239945.CDS.615 or g.239945.CDS.615.
- Gly-Cys + H2O => L-cysteine + Glycine in the cytosol. Gly-Cys aminopeptidase, encoded by g.239945.CDS.86 or g.239945.CDS.557 or g.239945.CDS.615 or g.239945.CDS.615.

Subsystem: Peptide metabolism